A KEGG organism pathway
Organism: Leifsonia shinshuensis (Prokaryotes > Bacteria > Actinomycetota > Leifsonia)
Genes are placed on KEGG's reference pathway by orthology. The organism may not use every step.
Only part of this genome's gene assignments is listed here.

## Reactions
- 7-Methyl-3-oxo-6-octenoyl-CoA => 5-Methylhex-4-enoyl-CoA. 7-Methyl-3-oxo-6-octenoyl-CoA + CoA <=> 5-Methylhex-4-enoyl-CoA + Acetyl-CoA (R08091, EC 2.3.1.16). Catalysed by acetyl-CoA acyltransferase: F1C12_01885, F1C12_08440.
- (2E)-5-Methylhexa-2,4-dienoyl-CoA => 3-Hydroxy-5-methylhex-4-enoyl-CoA. (2E)-5-Methylhexa-2,4-dienoyl-CoA + H2O <=> 3-Hydroxy-5-methylhex-4-enoyl-CoA (R08093, EC 4.2.1.17). Catalysed by enoyl-CoA hydratase: F1C12_06695.
- 5-Methyl-3-oxo-4-hexenoyl-CoA => 3-Methylcrotonyl-CoA. 5-Methyl-3-oxo-4-hexenoyl-CoA + CoA <=> 3-Methylcrotonyl-CoA + Acetyl-CoA (R08095, EC 2.3.1.16). Catalysed by acetyl-CoA acyltransferase: F1C12_01885, F1C12_08440.
- cis-2-Methyl-5-isopropylhexa-2,5-dienoyl-CoA => 3-Hydroxy-2,6-dimethyl-5-methylene-heptanoyl-CoA. cis-2-Methyl-5-isopropylhexa-2,5-dienoyl-CoA + H2O <=> 3-Hydroxy-2,6-dimethyl-5-methylene-heptanoyl-CoA (R06411, EC 4.2.1.17). Catalysed by enoyl-CoA hydratase: F1C12_06695.
- trans-2-Methyl-5-isopropylhexa-2,5-dienoyl-CoA => 3-Hydroxy-2,6-dimethyl-5-methylene-heptanoyl-CoA. trans-2-Methyl-5-isopropylhexa-2,5-dienoyl-CoA + H2O <=> 3-Hydroxy-2,6-dimethyl-5-methylene-heptanoyl-CoA (R06412, EC 4.2.1.17). Catalysed by enoyl-CoA hydratase: F1C12_06695.

Name of this pathway: Pinene, camphor and geraniol degradation - Leifsonia shinshuensis
KEGG pathway lse00907
Class: Metabolism > Metabolism of terpenoids and polyketides
